Nitrosococcus halophilus Nc 4
=============================

Carbohydrate-active enzymes of this genome, by CAZy family (locus or protein name [GenBank protein]).
Taxonomy ID: 472759
Lineage: cellular organisms; Bacteria; Pseudomonadati; Pseudomonadota; Gammaproteobacteria; Chromatiales; Chromatiaceae; Nitrosococcus; Nitrosococcus halophilus
Glycoside Hydrolases (GH) in 31 proteins; GlycosylTransferases (GT) in 81 proteins; Carbohydrate Esterases (CE) in 1 proteins; Carbohydrate-Binding Modules (CBM) in 8 proteins

GH3
  Nhal_2858 [ADE15923.1]
GH13
  Nhal_3534 [ADE16558.1]
  Nhal_2490 [ADE15575.1]
  Nhal_3102 [ADE16154.1]
  Nhal_2491 [ADE15576.1]
  Nhal_2846 [ADE15911.1]
GH15
  Nhal_2847 [ADE15912.1]
  Nhal_2850 [ADE15915.1]
GH23
  Nhal_1089 [ADE14261.1]
  Nhal_1524 [ADE14665.1]
GH23+CBM50+CBM50+CBM50
  Nhal_0363 [ADE13557.1]
GH24
  Nhal_0995 [ADE14168.1]
GH31
  Nhal_2126 [ADE15225.1]
GH31+CBM20
  Nhal_0410 [ADE13600.1]
GH57
  Nhal_0096 [ADE13316.1]
  Nhal_2543 [ADE15623.1]
GH65
  Nhal_3182 [ADE16233.1]
GH73
  Nhal_2332 [ADE15420.1]
GH77
  Nhal_1099 [ADE14271.1]
GH103
  Nhal_0573 [ADE13757.1]
GH141
  Nhal_1329 [ADE14481.1]
GHnc
  Nhal_0463 [ADE13649.1]
  Nhal_2963 [ADE16023.1]
  Nhal_3295 [ADE16339.1]
  Nhal_3121 [ADE16173.1]
  Nhal_0574 [ADE13758.1]
GT1
  Nhal_2738 [ADE15807.1]
  Nhal_2899 [ADE15962.1]
  Nhal_3251 [ADE16299.1]
GT2
  Nhal_0378 [ADE13571.1]
  Nhal_0610 [ADE13794.1]
  Nhal_0867 [ADE14043.1]
  Nhal_1238 [ADE14399.1]
  Nhal_1517 [ADE14658.1]
  Nhal_2598 [ADE15675.1]
  Nhal_2600 [ADE15677.1]
  Nhal_3329 [ADE16369.1]
  Nhal_3622 [ADE16645.1]
  Nhal_3630 [ADE16653.1]
  Nhal_3657 [ADE16680.1]
  Nhal_0616 [ADE13799.1]
  Nhal_0615 [ADE13798.1]
  Nhal_2124 [ADE15223.1]
  Nhal_2599 [ADE15676.1]
  Nhal_3313 [ADE16356.1]
  Nhal_3314 [ADE16357.1]
  Nhal_3316 [ADE16359.1]
  Nhal_3328 [ADE16368.1]
  Nhal_3629 [ADE16652.1]
  Nhal_3671 [ADE16691.1]
GT2+GT4
  Nhal_3660 [ADE16683.1]
GT2+GTnc
  Nhal_3631 [ADE16654.1]
GT4
  Nhal_0700 [ADE13880.1]
  Nhal_0379 [ADE13572.1]
  Nhal_0381 [ADE13574.1]
  Nhal_0382 [ADE13575.1]
  Nhal_0383 [ADE13576.1]
  Nhal_0403 [ADE13593.1]
  Nhal_0445 [ADE13633.1]
  Nhal_0611 [ADE13795.1]
  Nhal_0612 [ADE13796.1]
  Nhal_0699 [ADE13879.1]
  Nhal_0702 [ADE13882.1]
  Nhal_1328 [ADE14480.1]
  Nhal_1697 [ADE14825.1]
  Nhal_2051 [ADE15155.1]
  Nhal_2548 [ADE15628.1]
  Nhal_2601 [ADE15678.1]
  Nhal_3100 [ADE16152.1]
  Nhal_3232 [ADE16281.1]
  Nhal_3233 [ADE16282.1]
  Nhal_3237 [ADE16286.1]
  Nhal_3386 [ADE16418.1]
  Nhal_3390 [ADE16422.1]
  Nhal_3659 [ADE16682.1]
  Nhal_3940 [ADE16950.1]
  Nhal_3941 [ADE16951.1]
  Nhal_0285 [ADE13484.1]
  Nhal_0665 [ADE13845.1]
  Nhal_1332 [ADE14484.1]
  Nhal_2571 [ADE15650.1]
  Nhal_3309 [ADE16352.1]
  Nhal_3625 [ADE16648.1]
  Nhal_3627 [ADE16650.1]
GT5
  Nhal_0095 [ADE13315.1]
  Nhal_2214 [ADE15305.1]
GT9
  Nhal_1327 [ADE14479.1]
  Nhal_3385 [ADE16417.1]
  Nhal_3387 [ADE16419.1]
GT19
  Nhal_1230 [ADE14391.1]
GT26
  Nhal_3315 [ADE16358.1]
GT28
  Nhal_0490 [ADE13676.1]
GT30
  Nhal_3504 [ADE16528.1]
GT35
  Nhal_2776 [ADE15843.1]
  Nhal_3096 [ADE16148.1]
  Nhal_1712 (possible fragment) [ADE14838.1]
GT41
  Nhal_3654 [ADE16677.1]
GT51
  Nhal_3892 [ADE16904.1]
GT119
  Nhal_0489 [ADE13675.1]
  Nhal_0572 [ADE13756.1]
GT121
  Nhal_3388 [ADE16420.1]
  Nhal_2167 [ADE15265.1]
GTnc
  Nhal_3239 [ADE16288.1]
  Nhal_2164 [ADE15262.1]
  Nhal_0398 [ADE13588.1]
CE11
  Nhal_0497 [ADE13683.1]
CBM48+GH13
  Nhal_1097 [ADE14269.1]
  Nhal_1244 [ADE14405.1]
  Nhal_2489 [ADE15574.1]
  Nhal_3095 [ADE16147.1]
  Nhal_3101 [ADE16153.1]
CBM50
  Nhal_2435 [ADE15523.1]